Organism: Neiella marina. Proteins placed by automatic annotation (unreviewed entries).

Member: molybdopterin synthase (EC 2.8.1.12). Genes: moaE (GCM10011369_10380, A0A8J2XN53)
  2 [molybdopterin-synthase sulfur-carrier protein]-C-terminal-Gly-aminoethanethioate + cyclic pyranopterin phosphate + H2O = molybdopterin + 2 [molybdopterin-synthase sulfur-carrier protein]-C-terminal Gly-Gly + 2 H(+) [RHEA:26333]
Member: molybdopterin molybdotransferase (EC 2.10.1.1). Genes: GCM10011369_10390 (A0A8J2XNB2)
  adenylyl-molybdopterin + molybdate = Mo-molybdopterin + AMP + H(+) [RHEA:35047]
Member: GTP 3',8-cyclase (EC 4.1.99.22). Genes: moaA (GCM10011369_17760, A0A8J2U4Z8)
  GTP + AH2 + S-adenosyl-L-methionine = (8S)-3',8-cyclo-7,8-dihydroguanosine 5'-triphosphate + 5'-deoxyadenosine + L-methionine + A + H(+) [RHEA:49576]
Member: cyclic pyranopterin monophosphate synthase (EC 4.6.1.17). Genes: moaC (GCM10011369_10360, A0A8J2XNB4)
  (8S)-3',8-cyclo-7,8-dihydroguanosine 5'-triphosphate = cyclic pyranopterin phosphate + diphosphate [RHEA:49580]
Other members. Genes: moaD (GCM10011369_10370, A0A8J2U3B9), GCM10011369_10350 (A0A8J2U3J6)

Pathway: molybdopterin biosynthesis (cofactor biosynthesis) in Neiella marina.
